One subsystem of phaeogem Hapterophycus canaliculatus MALE, a genome-scale metabolic model of Hapterophycus canaliculatus: 7 reactions and 47 genes.

- (S)-malate <-> fumarate + H2O in the cytosol. (S)-Malate hydro-lyase, encoded by (H_canaliculatus_M_contigs27522_1_1) or (H_canaliculatus_M_contigs9165_1_1 and H_canaliculatus_M_contigs9165_2_1 and H_canaliculatus_M_contigs47635_1_1) or (H_canaliculatus_M_contigs872_5_1) or (H_canaliculatus_M_contigs2542_1_1) or (H_canaliculatus_M_contigs9165_2_1 and H_canaliculatus_M_contigs47635_1_1) or (H_canaliculatus_M_contigs27085_1_1 and H_canaliculatus_M_contigs27522_1_1) or (H_canaliculatus_M_contigs9165_2_1 and H_canaliculatus_M_contigs9165_1_1 and H_canaliculatus_M_contigs40481_1_1 and H_canaliculatus_M_contigs2542_1_1 and H_canaliculatus_M_contigs47635_1_1) or (H_canaliculatus_M_contigs27085_1_1) or (H_canaliculatus_M_contigs40481_1_1 and H_canaliculatus_M_contigs2542_1_1) or (H_canaliculatus_M_contigs9165_1_1) or (H_canaliculatus_M_contigs40481_1_1) or (H_canaliculatus_M_contigs9165_2_1).
- an electron-transfer quinone + succinate <-> an electron-transfer quinol + fumarate in the cytosol. RXN-14971, encoded by (H_canaliculatus_M_contigs4924_1_1) or (H_canaliculatus_M_contigs1494_1_1) or (H_canaliculatus_M_contigs33794_1_1) or (H_canaliculatus_M_contigs68533_1_1) or (H_canaliculatus_M_contigs32348_1_1 and H_canaliculatus_M_contigs11116_1_1 and H_canaliculatus_M_contigs51718_1_1) or (H_canaliculatus_M_contigs2056_1_1) or (H_canaliculatus_M_contigs43380_1_1) or (H_canaliculatus_M_contigs63504_1_1 and H_canaliculatus_M_contigs42719_1_1) or (H_canaliculatus_M_contigs49291_1_1) or (H_canaliculatus_M_contigs11116_1_1) or (H_canaliculatus_M_contigs53239_1_1) or (H_canaliculatus_M_contigs4924_1_1 and H_canaliculatus_M_contigs49291_1_1) or (H_canaliculatus_M_contigs63504_1_1) or (H_canaliculatus_M_contigs2056_1_1 and H_canaliculatus_M_contigs68533_1_1 and H_canaliculatus_M_contigs63504_1_1 and H_canaliculatus_M_contigs42719_1_1 and H_canaliculatus_M_contigs33794_1_1) or (H_canaliculatus_M_contigs32348_1_1 and H_canaliculatus_M_contigs43380_1_1 and H_canaliculatus_M_contigs51718_1_1 and H_canaliculatus_M_contigs11116_1_1).
- D-threo-isocitrate + NADP+ <-> 2-oxoglutarate + CO2 + NADPH in the cytosol. IDH (ambiguous), encoded by (H_canaliculatus_M_contigs14219_2_1 and H_canaliculatus_M_contigs6009_1_2) or (H_canaliculatus_M_contigs14219_2_1) or (H_canaliculatus_M_contigs6009_1_2) or (H_canaliculatus_M_contigs78215_1_1) or (H_canaliculatus_M_contigs60311_1_1) or (H_canaliculatus_M_contigs46984_1_1).
- 2-oxoglutarate + coenzyme A + NAD+ -> succinyl-CoA + CO2 + NADH in the cytosol. 2-oxoglutarate dehydrogenase complex, encoded by H_canaliculatus_M_contigs55296_1_1 and H_canaliculatus_M_contigs5863_1_1 and H_canaliculatus_M_contigs75657_1_1 and H_canaliculatus_M_contigs51013_1_1.
- succinate + coenzyme A + ATP <-> succinyl-CoA + ADP + phosphate in the cytosol. Succinate:CoA ligase (ADP-forming), encoded by (H_canaliculatus_M_contigs22290_1_1 and H_canaliculatus_M_contigs52533_1_1 and H_canaliculatus_M_contigs31928_1_1) or (H_canaliculatus_M_contigs2309_1_1) or (H_canaliculatus_M_contigs35590_1_1) or (H_canaliculatus_M_contigs52533_1_1) or (H_canaliculatus_M_contigs31928_1_1) or (H_canaliculatus_M_contigs57842_1_1).
- (S)-malate + NAD+ <-> oxaloacetate + NADH + H+ in the cytosol. (S)-malate:NAD+ oxidoreductase, encoded by (H_canaliculatus_M_contigs31590_1_1) or (H_canaliculatus_M_contigs25879_1_1 and H_canaliculatus_M_contigs9245_1_6) or (H_canaliculatus_M_contigs63224_1_1 and H_canaliculatus_M_contigs36254_1_1) or (H_canaliculatus_M_contigs25879_1_1) or (H_canaliculatus_M_contigs9245_1_6) or (H_canaliculatus_M_contigs63224_1_1 and H_canaliculatus_M_contigs16840_1_1 and H_canaliculatus_M_contigs16563_1_1 and H_canaliculatus_M_contigs36254_1_1) or (H_canaliculatus_M_contigs6700_1_1 and H_canaliculatus_M_contigs13845_1_1).
- acetyl-CoA + H2O + oxaloacetate -> citrate + coenzyme A + H+ in the cytosol. Citrate oxaloacetate-lyase ((pro-3S)-CH2COO- -> acetyl-CoA), encoded by (H_canaliculatus_M_contigs60778_1_1) or (H_canaliculatus_M_contigs169_1_1).

Genes: H_canaliculatus_M_contigs55296_1_1, H_canaliculatus_M_contigs5863_1_1, H_canaliculatus_M_contigs75657_1_1, H_canaliculatus_M_contigs51013_1_1, H_canaliculatus_M_contigs60778_1_1, H_canaliculatus_M_contigs169_1_1, H_canaliculatus_M_contigs27522_1_1, H_canaliculatus_M_contigs9165_1_1, H_canaliculatus_M_contigs9165_2_1, H_canaliculatus_M_contigs47635_1_1, H_canaliculatus_M_contigs872_5_1, H_canaliculatus_M_contigs2542_1_1, H_canaliculatus_M_contigs27085_1_1, H_canaliculatus_M_contigs40481_1_1, H_canaliculatus_M_contigs14219_2_1, H_canaliculatus_M_contigs6009_1_2, H_canaliculatus_M_contigs78215_1_1, H_canaliculatus_M_contigs60311_1_1, H_canaliculatus_M_contigs46984_1_1, H_canaliculatus_M_contigs31590_1_1, H_canaliculatus_M_contigs25879_1_1, H_canaliculatus_M_contigs9245_1_6, H_canaliculatus_M_contigs63224_1_1, H_canaliculatus_M_contigs36254_1_1, H_canaliculatus_M_contigs16840_1_1, H_canaliculatus_M_contigs16563_1_1, H_canaliculatus_M_contigs6700_1_1, H_canaliculatus_M_contigs13845_1_1, H_canaliculatus_M_contigs4924_1_1, H_canaliculatus_M_contigs1494_1_1, H_canaliculatus_M_contigs33794_1_1, H_canaliculatus_M_contigs68533_1_1, H_canaliculatus_M_contigs32348_1_1, H_canaliculatus_M_contigs11116_1_1, H_canaliculatus_M_contigs51718_1_1, H_canaliculatus_M_contigs2056_1_1, H_canaliculatus_M_contigs43380_1_1, H_canaliculatus_M_contigs63504_1_1, H_canaliculatus_M_contigs42719_1_1, H_canaliculatus_M_contigs49291_1_1, H_canaliculatus_M_contigs53239_1_1, H_canaliculatus_M_contigs22290_1_1, H_canaliculatus_M_contigs52533_1_1, H_canaliculatus_M_contigs31928_1_1, H_canaliculatus_M_contigs2309_1_1, H_canaliculatus_M_contigs35590_1_1, H_canaliculatus_M_contigs57842_1_1

Subsystem: TCA cycle I (prokaryotic)